Organism: Parahaliea maris. Proteins placed by automatic annotation (unreviewed entries).

Sub-pathway: phosphatidylethanolamine from CDP-diacylglycerol
Step 2 of 2: phosphatidylserine decarboxylase (EC 4.1.1.65). Genes: psd (FV139_20125, A0A5C8ZNT7)
  a 1,2-diacyl-sn-glycero-3-phospho-L-serine + H(+) = a 1,2-diacyl-sn-glycero-3-phosphoethanolamine + CO2 [RHEA:20828]

Pathway: phosphatidylethanolamine biosynthesis (phospholipid metabolism) in Parahaliea maris.
